L-tryptophan biosynthesis in Chimaeribacter californicus

Class: Amino-acid biosynthesis. Proteins placed by automatic annotation (unreviewed entries).

Sub-pathway: L-tryptophan from chorismate
Step 1 of 5: anthranilate synthase (EC 4.1.3.27). Genes: CYR55_02195 (A0A2N5EH00)
  chorismate + L-glutamine = anthranilate + pyruvate + L-glutamate + H(+) [RHEA:21732]
Step 2 of 5: anthranilate phosphoribosyltransferase (EC 2.4.2.18). Genes: trpD (CYR55_02185, A0A2N5EGL6)
  N-(5-phospho-beta-D-ribosyl)anthranilate + diphosphate = 5-phospho-alpha-D-ribose 1-diphosphate + anthranilate [RHEA:11768]
Step 4 of 5: indole-3-glycerol-phosphate synthase (EC 4.1.1.48); phosphoribosylanthranilate isomerase (EC 5.3.1.24). Genes: trpC (CYR55_02180, A0A2N5EGJ3)
  1-(2-carboxyphenylamino)-1-deoxy-D-ribulose 5-phosphate + H(+) = (1S,2R)-1-C-(indol-3-yl)glycerol 3-phosphate + CO2 + H2O [RHEA:23476]
  N-(5-phospho-beta-D-ribosyl)anthranilate = 1-(2-carboxyphenylamino)-1-deoxy-D-ribulose 5-phosphate [RHEA:21540]
Step 5 of 5: tryptophan synthase (EC 4.2.1.20). Genes: trpB (CYR55_02175, A0A2N5EGH4), trpA (CYR55_02170, A0A2N5EGI1)
  (1S,2R)-1-C-(indol-3-yl)glycerol 3-phosphate + L-serine = D-glyceraldehyde 3-phosphate + L-tryptophan + H2O [RHEA:10532]
